Organism: Haliangium ochraceum DSM 14365. Proteins placed by automatic annotation (unreviewed entries).

Member: acyl phosphate:glycerol-3-phosphate acyltransferase (EC 2.3.1.275). Genes: plsY (Hoch_6612, D0LRT6)
  an acyl phosphate + sn-glycerol 3-phosphate = a 1-acyl-sn-glycero-3-phosphate + phosphate [RHEA:34075]
Member: phosphate acyltransferase (EC 2.3.1.274). Genes: plsX (Hoch_4042, D0LJG7), plsX (Hoch_1891, D0LYW8)
  a fatty acyl-[ACP] + phosphate = an acyl phosphate + holo-[ACP] [RHEA:42292]

Pathway: phospholipid metabolism (lipid metabolism) in Haliangium ochraceum DSM 14365.
